Organism: Saccharum spontaneum
Source: MapMan bin assignment (PLAZA 5.0)

Cyclic pyranopterin monophosphate synthase (4):
Sspon.04G0010190-4D, Sspon.04G0010190-1A, Sspon.04G0010190-3C, Sspon.04G0010190-2B

Accessory protein (3):
Sspon.05G0009890-2B, Sspon.05G0009890-1A, Sspon.05G0009890-1P

MapMan bin: Coenzyme metabolism > molybdenum cofactor biosynthesis > precursor Z biosynthesis
Identifier: 7.1.1
Parent bin: Coenzyme metabolism > molybdenum cofactor biosynthesis
Child terms with annotated genes: Coenzyme metabolism > molybdenum cofactor biosynthesis > precursor Z biosynthesis > cyclic pyranopterin monophosphate synthase (CNX2) (4); Coenzyme metabolism > molybdenum cofactor biosynthesis > precursor Z biosynthesis > accessory protein (CNX3) (3)
